EMBL GEMs Bacillus drentensis FJAT 10044: Glyoxylate and dicarboxylate metabolism
Organism: Bacillus drentensis FJAT 10044
3 reactions and 3 genes.
The model file names no subsystems; reactions are grouped by the subsystem or pathway that their identifiers have in BiGG, VMH, KEGG or MetaCyc, so a group may be only a fragment of its pathway.

- Glycolate + O2 → Glyoxylate + Hydrogen peroxide in the cytosol. Glycolate oxidase (EC 1.1.3.15), encoded by glcD.
- Glyoxylate + H2O + NAD+ → 2 H+ + NADH + Oxalate in the cytosol. Glyoxylate oxidase, encoded by A6753_RS25040.
- Glycine + H2O + O2 → Glyoxylate + Hydrogen peroxide + Ammonium in the cytosol. Glycine oxidase (EC 1.4.3.19, 1.4.3.3), encoded by thiO.